Organism: Nocardia tenerifensis. Proteins placed by automatic annotation (unreviewed entries).

Member: 5-amino-6-(D-ribitylamino)uracil--L-tyrosine 4-hydroxyphenyl transferase (EC 2.5.1.147); 7,8-didemethyl-8-hydroxy-5-deazariboflavin synthase (EC 4.3.1.32). Genes: DFR70_102496 (A0A318KCB3)
  5-amino-6-(D-ribitylamino)uracil + L-tyrosine + S-adenosyl-L-methionine = 5-amino-5-(4-hydroxybenzyl)-6-(D-ribitylimino)-5,6-dihydrouracil + 2-iminoacetate + 5'-deoxyadenosine + L-methionine + H(+) [RHEA:55200]
  5-amino-5-(4-hydroxybenzyl)-6-(D-ribitylimino)-5,6-dihydrouracil + S-adenosyl-L-methionine = 7,8-didemethyl-8-hydroxy-5-deazariboflavin + 5'-deoxyadenosine + L-methionine + NH4(+) + H(+) [RHEA:55204]

Pathway: coenzyme F0 biosynthesis (cofactor biosynthesis) in Nocardia tenerifensis.
